Staphylococcus capitis XWZ

Carbohydrate-active enzymes of this genome, by CAZy family (locus or protein name [GenBank protein]).
Taxonomy ID: 29388
Lineage: cellular organisms; Bacteria; Bacillati; Bacillota; Bacilli; Caryophanales; Staphylococcaceae; Staphylococcus
Glycoside Hydrolases (GH) in 13 proteins; GlycosylTransferases (GT) in 21 proteins; Carbohydrate Esterases (CE) in 2 proteins; Carbohydrate-Binding Modules (CBM) in 4 proteins

GH1 (1): NF323_03410 (LacG) [XAT66676.1]
GH13 (1): NF323_07355 [XAT65062.1]
GH25 (1): NF323_12375 [XAT65991.1]
GH32 (1): NF323_04930 [XAT66956.1]
GH73 (5): NF323_09575 [XAT65483.1]; NF323_12920 [XAT67368.1]; NF323_06095 [XAT67140.1]; NF323_02915 [XAT66582.1]; NF323_01035 [XAT66232.1]
GH170 (1): NF323_02870 [XAT66574.1]
GHnc (3): NF323_02295 (fragment) [XAT66470.1]; NF323_05940 [XAT67110.1]; NF323_03905 (fragment) [XAT66764.1]
GT2 (6): NF323_10740 [XAT65699.1]; NF323_02575 [XAT66518.1]; NF323_01655 [XAT66348.1]; NF323_11045 [XAT65758.1]; NF323_00810 (IcaA) [XAT66188.1]; NF323_02065 [XAT66426.1]
GT4 (5): NF323_02595 [XAT66522.1]; NF323_07560 (BshA) [XAT65102.1]; NF323_00910 (GtfA) [XAT66207.1]; NF323_12050 [XAT65928.1]; NF323_11465 [XAT65836.1]
GT8 (1): NF323_00915 (GtfB) [XAT66208.1]
GT26 (1): NF323_11075 [XAT65763.1]
GT28 (2): NF323_07730 [XAT65135.1]; NF323_09735 [XAT65512.1]
GT51 (3): NF323_07600 [XAT65110.1]; NF323_06290 [XAT67178.1]; NF323_05305 (SgtB) [XAT67029.1]
GT119 (2): NF323_09260 [XAT65421.1]; NF323_03960 [XAT66775.1]
GTnc (1): NF323_01680 [XAT66353.1]
CE4 (1): NF323_00800 (IcaB) [XAT66186.1]
CE9 (1): NF323_10755 (NagA) [XAT65702.1]
CBM50 (2): NF323_10490 [XAT65655.1]; NF323_07460 (EbpS) [XAT65082.1]
CBM50+CBM50 (1): NF323_10935 [XAT65736.1]
CBM50+CBM50+CBM50 (1): NF323_12055 [XAT65929.1]